Organism: Vagococcus entomophilus. Proteins placed by automatic annotation (unreviewed entries).

Sub-pathway: isopentenyl diphosphate from 1-deoxy-D-xylulose 5-phosphate
Step 1 of 6: 1-deoxy-D-xylulose-5-phosphate reductoisomerase (EC 1.1.1.267). Genes: dxr (CBF30_04900, A0A430AKD4)
  2-C-methyl-D-erythritol 4-phosphate + NADP(+) = 1-deoxy-D-xylulose 5-phosphate + NADPH + H(+) [RHEA:13717]
Step 2 of 6: 2-C-methyl-D-erythritol 4-phosphate cytidylyltransferase (EC 2.7.7.60). Genes: ispD (CBF30_10245, A0A430AFV4)
  2-C-methyl-D-erythritol 4-phosphate + CTP + H(+) = 4-CDP-2-C-methyl-D-erythritol + diphosphate [RHEA:13429]
Step 3 of 6: 4-(cytidine 5'-diphospho)-2-C-methyl-D-erythritol kinase (EC 2.7.1.148). Genes: ispE (CBF30_08030, A0A430AH09)
  4-CDP-2-C-methyl-D-erythritol + ATP = 4-CDP-2-C-methyl-D-erythritol 2-phosphate + ADP + H(+) [RHEA:18437]
Step 4 of 6: 2-C-methyl-D-erythritol 2,4-cyclodiphosphate synthase (EC 4.6.1.12). Genes: ispF (CBF30_10240, A0A430AFZ8)
  4-CDP-2-C-methyl-D-erythritol 2-phosphate = 2-C-methyl-D-erythritol 2,4-cyclic diphosphate + CMP [RHEA:23864]

Pathway: isopentenyl diphosphate biosynthesis via DXP pathway (isoprenoid biosynthesis) in Vagococcus entomophilus.
